formaldehyde oxidation VII (THF pathway)

Organism: Mimulus guttatus
Source: MguttatusCyc enzyme list, placed on PMN pathways by enzyme name (computationally predicted pathway/genome database)

Identifier: PWY-7909
Pathway class: Formaldehyde Oxidation
Linked pathways: formate -> formate assimilation into 5,10-methylenetetrahydrofolate -> formate oxidation to CO2
Evidence in the reference record: computational

Reactions in order:
1. formaldehyde + a tetrahydrofolate => a 5,10-methylenetetrahydrofolate + H2O (EC 2.1.2; RXN-2881; spontaneous)
2. a 5,10-methylenetetrahydrofolate + NADP+ <=> a 5,10-methenyltetrahydrofolate + NADPH (EC 1.5.1.5; METHYLENETHFDEHYDROG-NADP-RXN)
   enzyme: methylenetetrahydrofolate dehydrogenase, encoded by Migut.B01723, Migut.J00003, Migut.N01497
3. a 5,10-methenyltetrahydrofolate + H2O <=> an N10-formyltetrahydrofolate + H+ (EC 3.5.4.9; METHENYLTHFCYCLOHYDRO-RXN)
   enzyme: methenyltetrahydrofolate cyclohydrolase, encoded by Migut.B01723, Migut.J00003, Migut.N01497
4. an N10-formyltetrahydrofolate + H2O => a tetrahydrofolate + formate + H+ (EC 3.5.1.10; FORMYLTHFDEFORMYL-RXN)
   enzyme: formyltetrahydrofolate deformylase, encoded by Migut.A01116

Genes (4): Migut.B01723, Migut.J00003, Migut.N01497, Migut.A01116
